A KEGG organism pathway
Organism: Pseudomonas denitrificans (nom. rej.) (Prokaryotes > Bacteria > other Gammaproteobacteria > Halopseudomonas)
Genes are placed on KEGG's reference pathway by orthology. The organism may not use every step.

[Reaction sequence 1]
Step 1: D-Fructose 6-phosphate + D-Glyceraldehyde 3-phosphate <=> D-Erythrose 4-phosphate + D-Xylulose 5-phosphate (R01067, EC 2.2.1.1). Catalysed by transketolase: tkt (F1C79_21625).
Step 2: D-Erythrose 4-phosphate + D-Fructose 6-phosphate <=> Sedoheptulose 7-phosphate + D-Glyceraldehyde 3-phosphate. Sedoheptulose 7-phosphate + D-Glyceraldehyde 3-phosphate <=> D-Erythrose 4-phosphate + D-Fructose 6-phosphate (R08575, EC 2.2.1.2). Catalysed by transaldolase: tal (F1C79_12810).
Step 3: Sedoheptulose 7-phosphate + D-Glyceraldehyde 3-phosphate <=> D-Ribose 5-phosphate + D-Xylulose 5-phosphate (R01641, EC 2.2.1.1). Catalysed by transketolase: tkt.
Step 4: D-Xylulose 5-phosphate <=> D-Ribulose 5-phosphate. D-Ribulose 5-phosphate <=> D-Xylulose 5-phosphate (R01529, EC 5.1.3.1). Catalysed by ribulose-phosphate 3-epimerase: F1C79_27630.
Step 5: D-Ribulose 5-phosphate <=> D-Ribose 5-phosphate. D-Ribose 5-phosphate <=> D-Ribulose 5-phosphate (R01056, EC 5.3.1.6). Catalysed by ribose 5-phosphate isomerase A: rpiA (F1C79_22700).

[Reaction sequence 2 (genes listed for only part of it)]
Step 1: beta-D-Glucose 6-phosphate => D-Glucono-1,5-lactone 6-phosphate. beta-D-Glucose 6-phosphate + NADP+ <=> D-Glucono-1,5-lactone 6-phosphate + NADPH + H+ (R02736, EC 1.1.1.363, 1.1.1.49). Catalysed by glucose-6-phosphate 1-dehydrogenase: zwf (F1C79_14340), F1C79_23900. Alternatively: beta-D-Glucose 6-phosphate + NAD+ <=> D-Glucono-1,5-lactone 6-phosphate + NADH + H+ (R10907, EC 1.1.1.363). Catalysed by glucose-6-phosphate 1-dehydrogenase: zwf, F1C79_23900.
Step 2: D-Glucono-1,5-lactone 6-phosphate => 6-Phospho-D-gluconate. D-Glucono-1,5-lactone 6-phosphate + H2O <=> 6-Phospho-D-gluconate (R02035, EC 3.1.1.31). Catalysed by 6-phosphogluconolactonase: pgl (F1C79_14335).
Step 3: 6-Phospho-D-gluconate => D-Ribulose 5-phosphate. Reaction R01528 or R10221. No gene is listed for this step.
Step 4: D-Ribulose 5-phosphate <=> D-Xylulose 5-phosphate. Reaction R01529 (F1C79_27630), as in step 4 of reaction sequence 1.
Step 5: From the product of step 3: D-Ribulose 5-phosphate <=> D-Ribose 5-phosphate. Reaction R01056 (rpiA), as in step 5 of reaction sequence 1.
Step 6: D-Ribose 5-phosphate + D-Xylulose 5-phosphate <=> Sedoheptulose 7-phosphate + D-Glyceraldehyde 3-phosphate. Reaction R01641 (tkt), as in step 3 of reaction sequence 1.
Step 7: Sedoheptulose 7-phosphate + D-Glyceraldehyde 3-phosphate <=> D-Erythrose 4-phosphate + D-Fructose 6-phosphate. Reaction R08575 (tal), as in step 2 of reaction sequence 1.
Step 8: D-Erythrose 4-phosphate + D-Xylulose 5-phosphate <=> D-Fructose 6-phosphate + D-Glyceraldehyde 3-phosphate. Reaction R01067 (tkt), as in step 1 of reaction sequence 1.
Step 9: D-Fructose 6-phosphate <=> alpha-D-Glucose 6-phosphate. alpha-D-Glucose 6-phosphate <=> D-Fructose 6-phosphate (R13199, EC 5.3.1.9). Catalysed by glucose-6-phosphate isomerase: F1C79_19555.
Step 10: alpha-D-Glucose 6-phosphate <=> beta-D-Glucose 6-phosphate (R02739, EC 5.3.1.9). Catalysed by glucose-6-phosphate isomerase: F1C79_19555.

[Further reactions]
D-Fructose 1,6-bisphosphate <=> D-Glyceraldehyde 3-phosphate. D-Fructose 1,6-bisphosphate <=> Glycerone phosphate + D-Glyceraldehyde 3-phosphate (R01068, EC 4.1.2.13). Catalysed by fructose-bisphosphate aldolase, class II: fba (F1C79_21600).
2-Dehydro-3-deoxy-6-phospho-D-gluconate <=> D-Glyceraldehyde 3-phosphate + Pyruvate (R05605, EC 4.1.2.14). Catalysed by 2-dehydro-3-deoxyphosphogluconate aldolase / (4S)-4-hydroxy-2-oxoglutarate aldolase: F1C79_14195, F1C79_14330.
D-Ribose 5-phosphate <=> 5-Phospho-alpha-D-ribose 1-diphosphate. ATP + D-Ribose 5-phosphate <=> AMP + 5-Phospho-alpha-D-ribose 1-diphosphate (R01049, EC 2.7.6.1). Catalysed by ribose-phosphate pyrophosphokinase: F1C79_19175.
D-Glyceraldehyde 3-phosphate => 3-Phospho-D-glycerate. D-Glyceraldehyde 3-phosphate + NADP+ + H2O <=> 3-Phospho-D-glycerate + NADPH + H+ (R01058, EC 1.2.1.9). Catalysed by glyceraldehyde-3-phosphate dehydrogenase (NADP+): F1C79_07605.
D-Fructose 1,6-bisphosphate => D-Fructose 6-phosphate. D-Fructose 1,6-bisphosphate + H2O <=> D-Fructose 6-phosphate + Orthophosphate (R00762, EC 3.1.3.11). Catalysed by fructose-1,6-bisphosphatase I: F1C79_21895.
alpha-D-Glucose 6-phosphate <=> beta-D-Fructose 6-phosphate (R02740, EC 5.3.1.9). Catalysed by glucose-6-phosphate isomerase: F1C79_19555.
D-Gluconic acid => 6-Phospho-D-gluconate. ATP + D-Gluconic acid <=> ADP + 6-Phospho-D-gluconate (R01737, EC 2.7.1.12). Catalysed by gluconokinase: F1C79_07615.
D-Gluconic acid => 2-Keto-D-gluconic acid. D-Gluconic acid + FAD <=> 2-Keto-D-gluconic acid + FADH2 (R01741, EC 1.1.99.3). Catalysed by gluconate 2-dehydrogenase alpha chain: F1C79_05550, F1C79_07450; gluconate 2-dehydrogenase gamma chain: F1C79_05555, F1C79_07455; gluconate 2-dehydrogenase (acceptor) , cytochrome c subunit: F1C79_06200.
D-Glycerate => 2-Phospho-D-glycerate. D-Glycerate + ATP <=> 2-Phospho-D-glycerate + ADP (R08572, EC 2.7.1.165). Catalysed by glycerate 2-kinase: F1C79_02950.
D-Glucose => D-Glucono-1,5-lactone. D-Glucose + Quinone <=> D-Glucono-1,5-lactone + Hydroquinone (R00305, EC 1.1.5.9). Catalysed by glucose dehydrogenase: F1C79_26395.
alpha-D-Ribose 1-phosphate <=> D-Ribose 5-phosphate (R01057, EC 5.4.2.2). Catalysed by phosphomannomutase / phosphoglucomutase: F1C79_23360.
2-Amino-2-deoxy-D-gluconate => 2-Dehydro-3-deoxy-D-gluconate. 2-Amino-2-deoxy-D-gluconate <=> 2-Dehydro-3-deoxy-D-gluconate + Ammonia (R01544, EC 4.3.1.9). Catalysed by glucosaminate ammonia-lyase: trxB (F1C79_18335).
2-Deoxy-D-ribose 5-phosphate <=> D-Glyceraldehyde 3-phosphate. 2-Deoxy-D-ribose 5-phosphate <=> D-Glyceraldehyde 3-phosphate + Acetaldehyde (R01066, EC 4.1.2.4). Catalysed by deoxyribose-phosphate aldolase: deoC (F1C79_29015).
D-Ribose 1,5-bisphosphate => 5-Phospho-alpha-D-ribose 1-diphosphate. D-Ribose 1,5-bisphosphate + ATP <=> 5-Phospho-alpha-D-ribose 1-diphosphate + ADP (R06836, EC 2.7.4.23). Catalysed by ribose 1,5-bisphosphokinase: phnN (F1C79_02375).

Name of this pathway: Pentose phosphate pathway - Pseudomonas denitrificans (nom. rej.)
KEGG pathway pden00030
Class: Metabolism > Carbohydrate metabolism

[Modules complete in this genome]
PRPP biosynthesis, ribose-5P => PRPP (M00005)
Pentose phosphate pathway, non-oxidative phase, fructose-6P => ribose-5P (M00007)
